Organism: Actinidia chinensis
Source: MapMan bin assignment (PLAZA 5.0)

Genes assigned to this bin (2):
- Actinidia33989
- Actinidia09588

MapMan bin: Lipid metabolism > phytosterol biosynthesis > plant sterol pathway > sterol delta8-delta7 isomerase
Identifier: 5.5.1.4
Parent bin: Lipid metabolism > phytosterol biosynthesis > plant sterol pathway
